A KEGG organism pathway
Organism: Bacillus anthracis H9401 (Prokaryotes > Bacteria > Bacilli > Bacillus)
Projected from a reference pathway through KEGG orthologs, so not all of it need apply to this organism.

Reaction sequence 1
1. Acetyl-CoA + Oxaloacetate <=> Citrate. Citrate + CoA <=> Acetyl-CoA + H2O + Oxaloacetate (R00351, EC 2.3.3.1, 2.3.3.5). Catalysed by citrate synthase: H9401_2228, H9401_4617.
2. Citrate <=> cis-Aconitate. Citrate <=> cis-Aconitate + H2O (R01325, EC 4.2.1.3). Catalysed by aconitate hydratase: H9401_3495.
3. cis-Aconitate <=> Isocitrate. Isocitrate <=> cis-Aconitate + H2O (R01900, EC 4.2.1.3). Catalysed by aconitate hydratase: H9401_3495.
4. Isocitrate => Glyoxylate. Isocitrate <=> Succinate + Glyoxylate (R00479, EC 4.1.3.1). Catalysed by isocitrate/methylisocitrate lyase: H9401_1068.
5. Acetyl-CoA + Glyoxylate <=> (S)-Malate. (S)-Malate + CoA <=> Acetyl-CoA + H2O + Glyoxylate (R00472, EC 2.3.3.9). Catalysed by malate synthase: H9401_1067.
6. (S)-Malate <=> Oxaloacetate. (S)-Malate + NAD+ <=> Oxaloacetate + NADH + H+ (R00342, EC 1.1.1.37). Catalysed by malate dehydrogenase: H9401_4615.

Further reactions
* Acetyl-CoA => Acetoacetyl-CoA. 2 Acetyl-CoA <=> CoA + Acetoacetyl-CoA (R00238, EC 2.3.1.9). Catalysed by acetyl-CoA C-acetyltransferase: H9401_3505, H9401_4041, H9401_5330.
* Acetoacetyl-CoA => (R)-3-Hydroxybutanoyl-CoA. (R)-3-Hydroxybutanoyl-CoA + NADP+ <=> Acetoacetyl-CoA + NADPH + H+ (R01977, EC 1.1.1.36). Catalysed by acetoacetyl-CoA reductase: H9401_1244.
* (R)-3-Hydroxybutanoyl-CoA => Crotonoyl-CoA. (R)-3-Hydroxybutanoyl-CoA <=> Crotonoyl-CoA + H2O (R03027, EC 4.2.1.55). Catalysed by 3-hydroxybutyryl-CoA dehydratase: H9401_1240, H9401_1827.
* (2S)-Ethylmalonyl-CoA <=> (2R)-Ethylmalonyl-CoA (R09979, EC 5.1.99.1). Catalysed by methylmalonyl-CoA/ethylmalonyl-CoA epimerase: H9401_1808.
* (S)-Methylmalonyl-CoA => (R)-Methylmalonyl-CoA. (R)-Methylmalonyl-CoA <=> (S)-Methylmalonyl-CoA (R02765, EC 5.1.99.1). Catalysed by methylmalonyl-CoA/ethylmalonyl-CoA epimerase: H9401_1808.
* 2-Phosphoglycolate => Glycolate. 2-Phosphoglycolate + H2O <=> Glycolate + Orthophosphate (R01334, EC 3.1.3.18). Catalysed by phosphoglycolate phosphatase: H9401_0300, H9401_2105, H9401_2118.
* Glycolate + Oxygen <=> Glyoxylate + Hydrogen peroxide (R00475, EC 1.1.3.15). Catalysed by glycolate dehydrogenase FAD-linked subunit: H9401_1224; glycolate dehydrogenase iron-sulfur subunit: H9401_1223.
* Hydrogen peroxide => Oxygen. 2 Hydrogen peroxide <=> Oxygen + 2 H2O (R00009, EC 1.11.1.6). Catalysed by catalase: H9401_0806, H9401_1093, H9401_2890, H9401_3018.
* Glycine => L-Serine. 5,10-Methylenetetrahydrofolate + Glycine + H2O <=> Tetrahydrofolate + L-Serine (R00945, EC 2.1.2.1). Catalysed by glycine hydroxymethyltransferase: H9401_5302.
* Hydroxypyruvate => D-Glycerate. D-Glycerate + NAD+ <=> Hydroxypyruvate + NADH + H+ (R01388, EC 1.1.1.81). Catalysed by glyoxylate/hydroxypyruvate/2-ketogluconate reductase: H9401_4902.
* Hydroxypyruvate => D-Glycerate. D-Glycerate + NADP+ <=> Hydroxypyruvate + NADPH + H+ (R01392, EC 1.1.1.79, 1.1.1.81). Catalysed by glyoxylate/hydroxypyruvate/2-ketogluconate reductase: H9401_4902.
* Glycine => Ammonia. Glycine + Tetrahydrofolate + NAD+ <=> 5,10-Methylenetetrahydrofolate + Ammonia + CO2 + NADH + H+ (R01221, EC 1.4.1.27). Catalysed by glycine cleavage system P protein (glycine dehydrogenase) subunit 1: H9401_4242; glycine cleavage system P protein (glycine dehydrogenase) subunit 2: H9401_4241; dihydrolipoyl dehydrogenase: H9401_2643, H9401_3986, H9401_4181; glycine cleavage system T protein (aminomethyltransferase): H9401_4243; glycine cleavage system H protein: H9401_4990.
* Formate <=> CO2. Formate + NAD+ <=> H+ + CO2 + NADH (R00519, EC 1.17.1.9). Catalysed by formate dehydrogenase major subunit: H9401_0560, H9401_3452.
* Glycolate <=> Glyoxylate. Glycolate + NADP+ <=> Glyoxylate + NADPH + H+ (R00465, EC 1.1.1.79). Catalysed by glyoxylate/hydroxypyruvate/2-ketogluconate reductase: H9401_4902.
* Glycolate => Glyoxylate. Glycolate + Acceptor <=> Glyoxylate + Reduced acceptor (R00476, EC 1.1.99.14). Catalysed by glycolate dehydrogenase FAD-linked subunit: H9401_1224; glycolate dehydrogenase iron-sulfur subunit: H9401_1223.
* L-Glutamate => L-Glutamine. ATP + L-Glutamate + Ammonia <=> ADP + Orthophosphate + L-Glutamine (R00253, EC 6.3.1.2). Catalysed by glutamine synthetase: H9401_3646.
* D-Glycerate => 2-Phospho-D-glycerate. D-Glycerate + ATP <=> 2-Phospho-D-glycerate + ADP (R08572, EC 2.7.1.165). Catalysed by glycerate 2-kinase: H9401_0146, H9401_2095.
* Acetate => Acetyl-CoA. ATP + Acetate + CoA <=> AMP + Diphosphate + Acetyl-CoA (R00235, EC 6.2.1.1). Catalysed by acetyl-CoA synthetase: H9401_2429, H9401_4672, H9401_4691.
* N-Formylderivatives => Formate. Formamide + H2O <=> Formate + Ammonia (R00524, EC 3.5.1.49). Catalysed by formamidase: H9401_3956.
* N-Formylderivatives => Formate. L-Formylkynurenine + H2O <=> Formate + L-Kynurenine (R01959, EC 3.5.1.9). Catalysed by arylformamidase: H9401_2623.

Compounds on the reference map, across all species
Oxygen; CO2; Ammonia; Pyruvate; Acetyl-CoA; L-Glutamate; 2-Oxoglutarate; Hydrogen peroxide; Acetate; Oxaloacetate; Glycine; Succinate; Glyoxylate; Formate; L-Glutamine; L-Serine; Succinyl-CoA; Propanoyl-CoA; Glycerone phosphate; Butanoyl-CoA; (S)-Malate; Citrate; Glycolate; Hydroxypyruvate; 3-Phospho-D-glycerate; Oxalate; D-Glycerate; Glycolaldehyde; Isocitrate; Oxalyl-CoA; Acetoacetyl-CoA; cis-Aconitate; meso-Tartaric acid; 2-Phospho-D-glycerate; (S)-Methylmalonyl-CoA; Formyl-CoA; Crotonoyl-CoA; Pentanoyl-CoA; (R,R)-Tartaric acid; Dihydroxyfumarate; 2-Phosphoglycolate; 4-Hydroxy-2-oxoglutarate; 2-Hydroxy-3-oxopropanoate; D-Ribulose 1,5-bisphosphate; (R)-Methylmalonyl-CoA; Ethylene glycol; Mesaconate; 3-Ethylmalate; 3-Oxalomalate; 3-Propylmalate; Formyl phosphate; 2-Hydroxy-3-oxoadipate; 2-Hydroxy-3-oxosuccinate; trans-2,3-Epoxysuccinate; (R)-3-Hydroxybutanoyl-CoA; L-threo-3-Methylaspartate; L-Malyl-CoA; L-erythro-3-Methylmalyl-CoA; 2-Methylfumaryl-CoA; N-Formylderivatives; (2S)-Ethylmalonyl-CoA; (2S)-Methylsuccinyl-CoA; (2R)-Ethylmalonyl-CoA; D-Ribulose 1-phosphate

Name of this pathway: Glyoxylate and dicarboxylate metabolism - Bacillus anthracis H9401
KEGG pathway bax00630
Class: Metabolism > Carbohydrate metabolism

Modules complete in this genome
* Glyoxylate cycle (M00012)
* Glycine cleavage system (M00621)

Related pathways
* Glycolysis / Gluconeogenesis; Citrate cycle (TCA cycle); Pentose phosphate pathway; Ascorbate and aldarate metabolism; Fatty acid degradation; Purine metabolism; Alanine, aspartate and glutamate metabolism; Glycine, serine and threonine metabolism; Pyruvate metabolism; Carbon fixation by Calvin cycle; Vitamin B6 metabolism; Nitrogen metabolism
